(R)-mevalonate biosynthesis in Thermothelomyces thermophilus ATCC 42464

Class: Metabolic intermediate biosynthesis. Proteins placed by automatic annotation (unreviewed entries).

Sub-pathway: (R)-mevalonate from acetyl-CoA
Step 3 of 3: hydroxymethylglutaryl-CoA reductase (NADPH) (EC 1.1.1.34). Genes: MYCTH_114008 (G2Q4J0)
  (R)-mevalonate + 2 NADP(+) + CoA = (3S)-3-hydroxy-3-methylglutaryl-CoA + 2 NADPH + 2 H(+) [RHEA:15989]
